Organism: Cryptosporangium arvum DSM 44712. Proteins placed by automatic annotation (unreviewed entries).

Sub-pathway: ppGpp from GTP
Step 1 of 2: GTP diphosphokinase (EC 2.7.6.5). Genes: CryarDRAFT_2418 (A0A010Z1L8)
  GTP + ATP = guanosine 3'-diphosphate 5'-triphosphate + AMP [RHEA:22088]

Pathway: ppGpp biosynthesis (purine metabolism) in Cryptosporangium arvum DSM 44712.
